MapMan bin: Protein homeostasis > ubiquitin-proteasome system > ubiquitin-fold protein deconjugation > RUB deconjugation > COP9 signalosome complex > component CSN8
Species: Ceratophyllum demersum
Database: MapMan bin assignment (PLAZA 5.0)
Identifier: 19.2.3.3.1.8
Parent bin: Protein homeostasis > ubiquitin-proteasome system > ubiquitin-fold protein deconjugation > RUB deconjugation > COP9 signalosome complex

Genes assigned to this bin (2):
- CDE05G0654
- CDE05G2724
